Organism: Shewanella fodinae. Proteins placed by automatic annotation (unreviewed entries).

Sub-pathway: phosphatidate from CDP-diacylglycerol
Step 1 of 1: CDP-diacylglycerol diphosphatase (EC 3.6.1.26). Genes: EDC91_10531 (A0A4R2FH76)
  a CDP-1,2-diacyl-sn-glycerol + H2O = a 1,2-diacyl-sn-glycero-3-phosphate + CMP + 2 H(+) [RHEA:15221]

Pathway: CDP-diacylglycerol degradation (phospholipid metabolism) in Shewanella fodinae.
